A KEGG organism pathway
Organism: Variovorax xiamenensis (Prokaryotes > Bacteria > Betaproteobacteria > Variovorax)
The steps and any description are KEGG's general ones. This genome's genes are matched to them by orthology.
Only part of this genome's gene assignments is listed here.

Reaction sequence 1:
1. 3-Phospho-D-glycerate => 3-Phosphonooxypyruvate. 3-Phospho-D-glycerate + NAD+ <=> 3-Phosphonooxypyruvate + NADH + H+ (R01513, EC 1.1.1.95). Catalysed by D-3-phosphoglycerate dehydrogenase / 2-oxoglutarate reductase: SFB74_16885.
2. 3-Phosphonooxypyruvate => O-Phospho-L-serine. O-Phospho-L-serine + 2-Oxoglutarate <=> 3-Phosphonooxypyruvate + L-Glutamate (R04173, EC 2.6.1.52). Catalysed by phosphoserine aminotransferase: serC (SFB74_09870).
3. O-Phospho-L-serine => L-Serine. O-Phospho-L-serine + H2O <=> L-Serine + Orthophosphate (R00582, EC 3.1.3.3). Catalysed by phosphoserine phosphatase: serB (SFB74_17925).

Further reactions:
- 2-Phospho-D-glycerate <=> Phosphoenolpyruvate. 2-Phospho-D-glycerate <=> Phosphoenolpyruvate + H2O (R00658, EC 4.2.1.11). Catalysed by enolase 1/2/3: eno (SFB74_21075).
- Phosphoenolpyruvate => Oxaloacetate. Orthophosphate + Oxaloacetate <=> H2O + Phosphoenolpyruvate + CO2 (R00345, EC 4.1.1.31). Catalysed by phosphoenolpyruvate carboxylase: ppc (SFB74_08545).
- Acetyl phosphate <=> Acetyl-CoA. Acetyl-CoA + Orthophosphate <=> CoA + Acetyl phosphate (R00230, EC 2.3.1.8). Catalysed by phosphate acetyltransferase: SFB74_22815.
- Acetate <=> Acetyl-CoA. ATP + Acetate + CoA <=> AMP + Diphosphate + Acetyl-CoA (R00235, EC 6.2.1.1). Catalysed by acetyl-CoA synthetase: acs (SFB74_18230).
- Glycerone phosphate <=> D-Fructose 1,6-bisphosphate. D-Fructose 1,6-bisphosphate <=> Glycerone phosphate + D-Glyceraldehyde 3-phosphate (R01068, EC 4.1.2.13). Catalysed by fructose-bisphosphate aldolase, class II: fba (SFB74_31880).
- 2-Phospho-D-glycerate <=> 3-Phospho-D-glycerate (R01518, EC 5.4.2.11). Catalysed by 2,3-bisphosphoglycerate-dependent phosphoglycerate mutase: gpmA (SFB74_26075).
- Formate => CO2. Formate + NAD+ <=> H+ + CO2 + NADH (R00519, EC 1.17.1.9). Catalysed by formate dehydrogenase major subunit: fdnG (SFB74_25755), fdhF (SFB74_28330); formate dehydrogenase iron-sulfur subunit: fdxH (SFB74_25760).
- S-Formylglutathione => Formate. S-Formylglutathione + H2O <=> Formate + Glutathione (R00527, EC 3.1.2.12). Catalysed by S-formylglutathione hydrolase: fghA (SFB74_22080).

This pathway is Methane metabolism - Variovorax xiamenensis.
KEGG pathway vaw00680
Class: Metabolism > Energy metabolism

Modules complete in this genome:
- Serine biosynthesis, glycerate-3P => serine (M00020)
